MapMan bin: Lipid metabolism > glycerolipid biosynthesis > diacylglycerol > phosphatidate phosphatase (LPP-gamma)
Species: Actinidia chinensis
Database: MapMan bin assignment (PLAZA 5.0)
Identifier: 5.2.2.3
Parent bin: Lipid metabolism > glycerolipid biosynthesis > diacylglycerol

Genes assigned to this bin (1):
- Actinidia19704
